One subsystem of Path2Models BMID000000142047, a genome-scale metabolic model of Candida albicans (strain SC5314 / ATCC MYA-2876): 2 reactions and 3 genes.
The model assigns no subsystems; reactions are grouped by the KEGG pathway of their KEGG reaction, so a group may be only a fragment of its pathway. Arrows are two-way because the pipeline did not curate directions.

- CoA + acetoacetyl-CoA(4-) <=> 2 acetyl-CoA(4-) in the intracellular. Acetyl-CoA:acetyl-CoA C-acetyltransferase (EC 2.3.1.16, 2.3.1.9), encoded by CaO19_1591. KEGG R00238.
- 2 H(+) + cis,cis-muconate <=> catechol + dioxygen in the intracellular. Catechol:oxygen 1,2-oxidoreductase(decyclizing) (EC 1.13.11.1), encoded by CaO19_12036 or CaO19_4567. KEGG R00817.

Subsystem: Benzoate degradation